Glycerophospholipid metabolism in Trichechus manatus latirostris

Class: Membrane lipid metabolism. Proteins placed by automatic annotation (unreviewed entries).

Member: glycerone-phosphate O-acyltransferase (EC 2.3.1.42). Genes: GNPAT (A0A2Y9QWQ1)
  dihydroxyacetone phosphate + an acyl-CoA = a 1-acylglycerone 3-phosphate + CoA [RHEA:17657]
  dihydroxyacetone phosphate + hexadecanoyl-CoA = 1-hexadecanoylglycerone 3-phosphate + CoA [RHEA:40715]
Member: glycerone-phosphate O-acyltransferase (EC 2.3.1.42). Genes: GNPAT (A0A2Y9DEE6)
  dihydroxyacetone phosphate + hexadecanoyl-CoA = 1-hexadecanoylglycerone 3-phosphate + CoA [RHEA:40715]
  dihydroxyacetone phosphate + an acyl-CoA = a 1-acylglycerone 3-phosphate + CoA [RHEA:17657]
